(R)-pantothenate biosynthesis in Nonlabens spongiae

Class: Cofactor biosynthesis. Proteins placed by automatic annotation (unreviewed entries).

Sub-pathway: (R)-pantoate from 3-methyl-2-oxobutanoate
Step 1 of 2: 3-methyl-2-oxobutanoate hydroxymethyltransferase (EC 2.1.2.11). Genes: panB (BST97_05970, A0A1W6MJ04)
  (6R)-5,10-methylene-5,6,7,8-tetrahydrofolate + 3-methyl-2-oxobutanoate + H2O = 2-dehydropantoate + (6S)-5,6,7,8-tetrahydrofolate [RHEA:11824]

Sub-pathway: beta-alanine from L-aspartate
Step 1 of 1: aspartate 1-decarboxylase (EC 4.1.1.11). Genes: panD (BST97_11985, A0A1W6MM50)
  L-aspartate + H(+) = beta-alanine + CO2 [RHEA:19497]

Sub-pathway: (R)-pantothenate from (R)-pantoate and beta-alanine
Step 1 of 1: pantoate--beta-alanine ligase (AMP-forming) (EC 6.3.2.1). Genes: panC (BST97_11980, A0A1W6MM21)
  (R)-pantoate + beta-alanine + ATP = (R)-pantothenate + AMP + diphosphate + H(+) [RHEA:10912]
